One subsystem of KBase model GCF_000725365.1, a genome-scale metabolic model of Terribacillus saccharophilus: 9 reactions and 7 genes.
The model file names no subsystems; reactions are grouped by the subsystem or pathway that their identifiers have in BiGG, VMH, KEGG or MetaCyc, so a group may be only a fragment of its pathway.

- 2-Oxoglutarate + N-acetyl-LL-2,6-diaminopimelate ⇌ L-Glutamate + L-2-Acetamido-6-oxopimelate in the cytosol. Acetyl-L,L-diaminopimelate aminotransferase (EC 2.6.1.-), encoded by GZ22_RS05775. KEGG R04467.
- H2O + Acetyl-CoA + tetrahydrodipicolinate ⇌ CoA + L-2-Acetamido-6-oxopimelate in the cytosol. Acetyl-CoA:L-2,3,4,5-tetrahydrodipicolinate N2-acetyltransferase (EC 2.3.1.89), encoded by dapD. KEGG R04364.
- H2O + N-acetyl-LL-2,6-diaminopimelate ⇌ Acetate + LL-2,6-Diaminopimelate in the cytosol. N6-Acetyl-LL-2,6-diaminoheptanedioate amidohydrolase (EC 3.5.1.47), encoded by GZ22_RS05810. KEGG R02733.
- LL-2,6-Diaminopimelate ⇌ meso-2,6-Diaminopimelate in the cytosol. LL-2,6-Diaminoheptanedioate 2-epimerase (EC 5.1.1.7), encoded by dapF. KEGG R02735.
- ATP + meso-2,6-Diaminopimelate + UDP-N-acetylmuramoyl-L-alanyl-D-glutamate → ADP + Phosphate + H+ + UDP-N-acetylmuramoyl-L-alanyl-D-gamma-glutamyl-meso-2-6-diaminopimelate in the cytosol. UDP-N-acetylmuramoyl-L-alanyl-D-glutamate:(L)-meso-2,6-diaminoheptanedioate gamma-ligase (ADP-forming) (EC 6.3.2.13), encoded by GZ22_RS06095 and GZ22_RS02885. KEGG R02788.
- ATP + Ala-Ala + UDP-N-acetylmuramoyl-L-alanyl-D-gamma-glutamyl-meso-2-6-diaminopimelate → ADP + Phosphate + H+ + UDP-N-acetylmuramoyl-L-alanyl-D-glutamyl-6-carboxy-L-lysyl-D-alanyl- D-alanine in the cytosol. UDP-N-acetylmuramoyl-L-alanyl-D-glutamyl-meso-2,6-diaminoheptanedioate:D-alanyl-D-alanine ligase(ADP-forming) (EC 6.3.2.10, 6.3.2.15), no gene assigned. KEGG R04617.
- H+ + meso-2,6-Diaminopimelate → CO2 + L-Lysine in the cytosol. meso-2,6-diaminoheptanedioate carboxy-lyase (L-lysine-forming) (EC 4.1.1.20), encoded by lysA. KEGG R00451.
- L-2-Amino-6-oxopimelate → H2O + H+ + tetrahydrodipicolinate in the cytosol. rxn03012 (EC 3.5.99.-), no gene assigned. KEGG R04336.
- NADPH + H+ + Dihydrodipicolinate → NADP + tetrahydrodipicolinate in the cytosol. 2,3,4,5-Tetrahydrodipicolinate:NADP+ oxidoreductase (EC 1.3.1.26), no gene assigned. KEGG R04199.

Genes: GZ22_RS05775, dapD, dapF, GZ22_RS05810, GZ22_RS06095, GZ22_RS02885, lysA

Subsystem: Lysine biosynthesis